L-alanine degradation via dehydrogenase pathway in Nocardioides exalbidus

Class: Amino-acid degradation. Proteins placed by automatic annotation (unreviewed entries).

Sub-pathway: NH(3) and pyruvate from L-alanine
Step 1 of 1: alanine dehydrogenase (EC 1.4.1.1). Genes: SAMN04489844_3813 (A0A1H4YH38)
  L-alanine + NAD(+) + H2O = pyruvate + NH4(+) + NADH + H(+) [RHEA:18405]
